Siroheme biosynthesis in Alcanivorax nanhaiticus

Class: Porphyrin-containing compound metabolism. Proteins placed by automatic annotation (unreviewed entries).

Sub-pathway: precorrin-2 from uroporphyrinogen III
Step 1 of 1: uroporphyrinogen-III C-methyltransferase (EC 2.1.1.107); sirohydrochlorin ferrochelatase (EC 4.99.1.4); precorrin-2 dehydrogenase (EC 1.3.1.76). Genes: cysG (Y5S_01102, A0A095TTZ3)
  uroporphyrinogen III + 2 S-adenosyl-L-methionine = precorrin-2 + 2 S-adenosyl-L-homocysteine + H(+) [RHEA:32459]
  siroheme + 2 H(+) = sirohydrochlorin + Fe(2+) [RHEA:24360]
  precorrin-2 + NAD(+) = sirohydrochlorin + NADH + 2 H(+) [RHEA:15613]
